Subunit: TCEAL1
Organism: Homo sapiens

Predicted complexes listed under this subunit:
TCEAL1, POGK [hu.MAP]
USP11, TCEAL1 [hu.MAP2]
USP11, TCEAL1, TCEAL4, SBNO2 [hu.MAP3]
TCEAL1, TCEAL4, TCEAL2 [CFinder, Compleat]